# DNA damage response > homologous recombination repair (HR) > BRCC DNA-damage response complex > component NBA1

Organism: Vanilla planifolia
Source: MapMan bin assignment (PLAZA 5.0)

Genes assigned to this bin (1):
- HPP92_026778

Identifier: 14.3.2.5
Parent bin: DNA damage response > homologous recombination repair (HR) > BRCC DNA-damage response complex
